# Solute transport > primary active transport > V-type ATPase complex > membrane V0 subcomplex > subunit c

Organism: Lotus japonicus
Source: MapMan bin assignment (MapMan store resource 543)

Genes assigned to this bin (5):
lotjagi5g1v0061800, lotjagi1g1v0158500, lotjagi2g1v0383100, lotjagi3g1v0515300, lotjagi1g1v0562500

Identifier: 24.1.1.1.2
Parent bin: Solute transport > primary active transport > V-type ATPase complex > membrane V0 subcomplex
